# RNA biosynthesis > RNA polymerase III-dependent transcription > TFIIIe transcription factor complex > component RPC82

Organism: Marchantia polymorpha
Source: MapMan bin assignment (PLAZA 5.0)

Genes assigned to this bin (1):
- Mapoly0133s0004

Identifier: 15.4.5.1
Parent bin: RNA biosynthesis > RNA polymerase III-dependent transcription > TFIIIe transcription factor complex
